A KEGG organism pathway
Organism: Corynebacterium striatum (Prokaryotes > Bacteria > Actinomycetota > Corynebacterium)
Projected from a reference pathway through KEGG orthologs, so not all of it need apply to this organism.

Reactions
- L-Asparagine => L-Aspartate. L-Asparagine + H2O <=> L-Aspartate + Ammonia (R00485, EC 3.5.1.1). Catalysed by L-asparaginase: CBE89_05165.
- Glycine <=> L-Serine. 5,10-Methylenetetrahydrofolate + Glycine + H2O <=> Tetrahydrofolate + L-Serine (R00945, EC 2.1.2.1). Catalysed by glycine hydroxymethyltransferase: CBE89_08955.

This pathway is Cyanoamino acid metabolism - Corynebacterium striatum.
KEGG pathway cstr00460
Class: Metabolism > Metabolism of other amino acids
